Organism: Oryza brachyantha
Source: PlantRegMap
Method: promoter motif matches that lie in conserved elements or pass the FunTFBS conservation filter

Targets with a functional binding site (FunTFBS) (10):
EPlOBRG00000000981 EPlOBRG00000001164 OB01G11520 OB01G20900 OB06G20240 OB08G15440 OB09G23180 OB10G16970 OB10G22210 OB11G18080

Targets with a motif in a conserved element (30):
OB01G32180, OB01G34890, OB02G10300, OB02G14320, OB02G29470, OB03G18480, OB03G20510, OB04G12850, OB04G25360, OB04G26280, OB04G34700, OB04G36580, OB05G19480, OB05G23030, OB05G27390, OB06G34360, OB07G15920, OB08G14720, OB08G27710, OB09G15080, OB09G21440, OB09G21510, OB09G21780, OB09G25760, OB10G17090,
OB10G19220, OB11G23300, OB12G20930, OB12G20940, OB12G24110

Regulon: OB02G10400 targets
